# Integrated stress response (ISR) signaling pathway - Kingella oralis
KEGG pathway koa04156
Organism: Kingella oralis (Prokaryotes > Bacteria > Betaproteobacteria > Kingella)
Projected from a reference pathway through KEGG orthologs, so not all of it need apply to this organism.
Only part of this genome's gene assignments is listed here.
Class: Cellular Processes > Cell growth and death

Genes:
dnaK (H3L93_10195): molecular chaperone DnaK [K04043]
groL (H3L93_08445): chaperonin GroEL [K04077; EC 5.6.1.7]
